One subsystem of EMBL GEMs Trichococcus pasteurii DSM 2381, a genome-scale metabolic model of Trichococcus pasteurii DSM 2381: 74 reactions and 33 genes.
The model file names no subsystems; reactions are grouped by the subsystem or pathway that their identifiers have in BiGG, VMH, KEGG or MetaCyc, so a group may be only a fragment of its pathway.

1. 1,2 diacylglycerol transport via flipping (periplasm to cytoplasm, n-C14:0)
   1,2-Diacyl-sn-glycerol (ditetradecanoyl, n-C14:0) [periplasm] => 1,2-Diacyl-sn-glycerol (ditetradecanoyl, n-C14:0) [cytosol]

2. 1,2 diacylglycerol transport via flipping (periplasm to cytoplasm, n-C14:1)
   1,2-Diacyl-sn-glycerol (ditetradec-7-enoyl, n-C14:1) [periplasm] => 1,2-Diacyl-sn-glycerol (ditetradec-7-enoyl, n-C14:1) [cytosol]

3. 1,2 diacylglycerol transport via flipping (periplasm to cytoplasm, n-C18:0)
   1,2-Diacyl-sn-glycerol (dioctadecanoyl, n-C18:0) [periplasm] => 1,2-Diacyl-sn-glycerol (dioctadecanoyl, n-C18:0) [cytosol]

4. 1,2 diacylglycerol transport via flipping (periplasm to cytoplasm, n-C18:1)
   1,2-Diacyl-sn-glycerol (dioctadec-11-enoyl, n-C18:1) [periplasm] => 1,2-Diacyl-sn-glycerol (dioctadec-11-enoyl, n-C18:1) [cytosol]

5. 1,3-propanediol transporter (facilitated diffusion, periplasm)
   1,3-Propanediol [periplasm] <=> 1,3-Propanediol [cytosol]

6. 2-Acyl-sn-glycero-3-phosphoethanolamine (n-C12:0) transporter via facilitated diffusion (periplasm)
   2-Acyl-sn-glycero-3-phosphoethanolamine (n-C12:0) [periplasm] => 2-Acyl-sn-glycero-3-phosphoethanolamine (n-C12:0) [cytosol]

7. 2-Acyl-sn-glycero-3-phosphoethanolamine (n-C14:0) transporter via facilitated diffusion (periplasm)
   2-Acyl-sn-glycero-3-phosphoethanolamine (n-C14:0) [periplasm] => 2-Acyl-sn-glycero-3-phosphoethanolamine (n-C14:0) [cytosol]

8. 2-Acyl-sn-glycero-3-phosphoethanolamine (n-C14:1) transporter via facilitated diffusion (periplasm)
   2-Acyl-sn-glycero-3-phosphoethanolamine (n-C14:1) [periplasm] => 2-Acyl-sn-glycero-3-phosphoethanolamine (n-C14:1) [cytosol]

9. 2-Acyl-sn-glycero-3-phosphoethanolamine (n-C16:0) transporter via facilitated diffusion (periplasm)
   2-Acyl-sn-glycero-3-phosphoethanolamine (n-C16:0) [periplasm] => 2-Acyl-sn-glycero-3-phosphoethanolamine (n-C16:0) [cytosol]

10. 2-Acyl-sn-glycero-3-phosphoethanolamine (n-C18:0) transporter via facilitated diffusion (periplasm)
   2-Acyl-sn-glycero-3-phosphoethanolamine (n-C18:0) [periplasm] => 2-Acyl-sn-glycero-3-phosphoethanolamine (n-C18:0) [cytosol]

11. 2-Acyl-sn-glycero-3-phosphoethanolamine (n-C18:1) transporter via facilitated diffusion (periplasm)
   2-Acyl-sn-glycero-3-phosphoethanolamine (n-C18:1) [periplasm] => 2-Acyl-sn-glycero-3-phosphoethanolamine (n-C18:1) [cytosol]

12. 2-Acyl-sn-glycero-3-phosphoglycerol (n-C12:0) transporter via facilitated diffusion (periplasm)
   2-Acyl-sn-glycero-3-phosphoglycerol (n-C12:0) [periplasm] => 2-Acyl-sn-glycero-3-phosphoglycerol (n-C12:0) [cytosol]

13. 2-Acyl-sn-glycero-3-phosphoglycerol (n-C14:0) transporter via facilitated diffusion (periplasm)
   2-Acyl-sn-glycero-3-phosphoglycerol (n-C14:0) [periplasm] => 2-Acyl-sn-glycero-3-phosphoglycerol (n-C14:0) [cytosol]

14. 2-Acyl-sn-glycero-3-phosphoglycerol (n-C16:1) transporter via facilitated diffusion (periplasm)
   2-Acyl-sn-glycero-3-phosphoglycerol (n-C16:1) [periplasm] => 2-Acyl-sn-glycero-3-phosphoglycerol (n-C16:1) [cytosol]

15. 2-Acyl-sn-glycero-3-phosphoglycerol (n-C18:0) transporter via facilitated diffusion (periplasm)
   2-Acyl-sn-glycero-3-phosphoglycerol (n-C18:0) [periplasm] => 2-Acyl-sn-glycero-3-phosphoglycerol (n-C18:0) [cytosol]

16. 2-Acyl-sn-glycero-3-phosphoglycerol (n-C18:1) transporter via facilitated diffusion (periplasm)
   2-Acyl-sn-glycero-3-phosphoglycerol (n-C18:1) [periplasm] => 2-Acyl-sn-glycero-3-phosphoglycerol (n-C18:1) [cytosol]

17. 2DHGLCNkt tpp
   H+ [periplasm] + 2-Dehydro-D-gluconate [periplasm] => H+ [cytosol] + 2-Dehydro-D-gluconate [cytosol]

18. 4 hydroxyphenylacetate transport in via proton symport periplasm
   H+ [periplasm] + 4-Hydroxyphenylacetate [periplasm] => H+ [cytosol] + 4-Hydroxyphenylacetate [cytosol]
   Genes: WP_086943843.1

19. Adenine transport via proton symport (reversible) (periplasm)
   Adenine [periplasm] + H+ [periplasm] <=> Adenine [cytosol] + H+ [cytosol]
   Genes: WP_086942495.1

20. L-arabinose transport via proton antiport (periplasm)
   L-Arabinose [cytosol] + H+ [periplasm] => H+ [cytosol] + L-Arabinose [periplasm]
   Genes: WP_086941975.1

21. L-ascorbate transport via PEP:Pyr PTS (periplasm)
   Phosphoenolpyruvate [cytosol] + L-Ascorbate [periplasm] => L-ascorbate-6-phosphate [cytosol] + Pyruvate [cytosol]

22. Arsenite transporter via sodium antiport (periplasm)
   Arsenite [cytosol] + Sodium [periplasm] => Sodium [cytosol] + Arsenite [periplasm]
   Genes: WP_086942112.1

23. Butanol transport via proton symport (periplasm)
   H+ [periplasm] + Butanol [periplasm] <=> H+ [cytosol] + Butanol [cytosol]

24. Cellobiose transport via PEPPyr PTS
   Phosphoenolpyruvate [cytosol] + Cellobiose [extracellular space] => Pyruvate [cytosol] + 6pgg c [cytosol]
   Genes: (WP_068559983.1 and WP_086943396.1 and WP_086943978.1) or (WP_068559983.1 and WP_068561594.1 and WP_086943396.1 and WP_086943978.1 and WP_086943980.1)

25. CITt kt
   Citrate [periplasm] + H+ [periplasm] => Citrate [cytosol] + H+ [cytosol]
   Genes: WP_086942131.1 or WP_086943614.1

26. CO2 transporter via diffusion (periplasm)
   CO2 [periplasm] <=> CO2 [cytosol]
   Genes: none (spontaneous)

27. D-alanine transport in via proton symport (periplasm)
   D-Alanine [periplasm] + H+ [periplasm] => D-Alanine [cytosol] + H+ [cytosol]

28. D-arabinose transport via proton antiport (periplasm)
   H+ [periplasm] + D Arabinose [cytosol] => H+ [cytosol] + D Arabinose [periplasm]
   Genes: WP_086941975.1 or WP_086943623.1

29. Ethanol reversible transport via diffusion (periplasm)
   Ethanol [periplasm] <=> Ethanol [cytosol]
   Genes: none (spontaneous)

30. Enterochelin transport (secretion)
   Enterochelin [cytosol] + H+ [periplasm] => H+ [cytosol] + Enterochelin [periplasm]
   Genes: WP_086943108.1

31. Sn-glycerol-3-phosphoglycerol transport via ABC system (periplasm)
   ATP [cytosol] + H2O [cytosol] + Glycerophosphoglycerol [periplasm] => ADP [cytosol] + Glycerophosphoglycerol [cytosol] + H+ [cytosol] + Phosphate [cytosol]

32. Glycerol transport via channel (periplasm)
   Glycerol [cytosol] <=> Glycerol [periplasm]
   Genes: none (spontaneous)

33. H2O transport via diffusion (periplasm)
   H2O [periplasm] <=> H2O [cytosol]
   Genes: none (spontaneous)

34. ICITt kt
   H+ [periplasm] + Isocitrate [periplasm] <=> H+ [cytosol] + Isocitrate [cytosol]
   Genes: WP_086942131.1 or WP_086943614.1

35. Lactose transport via proton aniport (periplasm)
   Lactose [cytosol] + H+ [periplasm] => H+ [cytosol] + Lactose [periplasm]
   Genes: WP_086941975.1

36. Methanol reversible transport via diffusion (periplasm)
   Methanol [periplasm] <=> Methanol [cytosol]
   Genes: none (spontaneous)

37. S-methylmethionine permease (periplasm)
   H+ [periplasm] + S-Methyl-L-methionine [periplasm] => H+ [cytosol] + S-Methyl-L-methionine [cytosol]
   Genes: WP_086942643.1

38. Oxalate:Formate antiporter (periplasm)
   Formate [cytosol] + Oxalate [periplasm] <=> Oxalate [cytosol] + Formate [periplasm]
   Genes: WP_086943336.1

39. Phosphatidate transport via ABC system (n-C14:0, periplasm)
   ATP [cytosol] + H2O [cytosol] + 1,2-ditetradecanoyl-sn-glycerol 3-phosphate [cytosol] => ADP [cytosol] + H+ [cytosol] + Phosphate [cytosol] + 1,2-ditetradecanoyl-sn-glycerol 3-phosphate [periplasm]
   Genes: WP_086941484.1

40. Phosphatidate transport via ABC system (n-C14:1, periplasm)
   ATP [cytosol] + H2O [cytosol] + 1,2-ditetradec-7-enoyl-sn-glycerol 3-phosphate [cytosol] => ADP [cytosol] + H+ [cytosol] + Phosphate [cytosol] + 1,2-ditetradec-7-enoyl-sn-glycerol 3-phosphate [periplasm]
   Genes: WP_086941484.1

41. Phosphatidate transport via ABC system (n-C18:0, periplasm)
   ATP [cytosol] + H2O [cytosol] + 1,2-dioctadecanoyl-sn-glycerol 3-phosphate [cytosol] => ADP [cytosol] + H+ [cytosol] + Phosphate [cytosol] + 1,2-dioctadecanoyl-sn-glycerol 3-phosphate [periplasm]
   Genes: WP_086941484.1

42. Phosphatidate transport via ABC system (n-C18:1, periplasm)
   ATP [cytosol] + H2O [cytosol] + 1,2-dioctadec-11-enoyl-sn-glycerol 3-phosphate [cytosol] => ADP [cytosol] + H+ [cytosol] + Phosphate [cytosol] + 1,2-dioctadec-11-enoyl-sn-glycerol 3-phosphate [periplasm]
   Genes: WP_086941484.1

43. Phosphatidylethanolamine transport via ABC system (n-C12:0, periplasm)
   ATP [cytosol] + H2O [cytosol] + Phosphatidylethanolamine (didodecanoyl, n-C12:0) [cytosol] => ADP [cytosol] + H+ [cytosol] + Phosphate [cytosol] + Phosphatidylethanolamine (didodecanoyl, n-C12:0) [periplasm]
   Genes: WP_086941484.1

44. Phosphatidylethanolamine transport via ABC system (n-C14:0, periplasm)
   ATP [cytosol] + H2O [cytosol] + Phosphatidylethanolamine (ditetradecanoyl, n-C14:0) [cytosol] => ADP [cytosol] + H+ [cytosol] + Phosphate [cytosol] + Phosphatidylethanolamine (ditetradecanoyl, n-C14:0) [periplasm]
   Genes: WP_086941484.1

45. Phosphatidylethanolamine transport via ABC system (n-C14:1, periplasm)
   ATP [cytosol] + H2O [cytosol] + Phosphatidylethanolamine (ditetradec-7-enoyl, n-C14:1) [cytosol] => ADP [cytosol] + H+ [cytosol] + Phosphate [cytosol] + Phosphatidylethanolamine (ditetradec-7-enoyl, n-C14:1) [periplasm]
   Genes: WP_086941484.1

46. Phosphatidylethanolamine transport via ABC system (n-C16:0, periplasm)
   ATP [cytosol] + H2O [cytosol] + Phosphatidylethanolamine (dihexadecanoyl, n-C16:0) [cytosol] => ADP [cytosol] + H+ [cytosol] + Phosphate [cytosol] + Phosphatidylethanolamine (dihexadecanoyl, n-C16:0) [periplasm]
   Genes: WP_086941484.1

47. Phosphatidylethanolamine transport via ABC system (n-C18:0, periplasm)
   ATP [cytosol] + H2O [cytosol] + Phosphatidylethanolamine (dioctadecanoyl, n-C18:0) [cytosol] => ADP [cytosol] + H+ [cytosol] + Phosphate [cytosol] + Phosphatidylethanolamine (dioctadecanoyl, n-C18:0) [periplasm]
   Genes: WP_086941484.1

48. Phosphatidylethanolamine transport via ABC system (n-C18:1, periplasm)
   ATP [cytosol] + H2O [cytosol] + Phosphatidylethanolamine (dioctadec-11-enoyl, n-C18:1) [cytosol] => ADP [cytosol] + H+ [cytosol] + Phosphate [cytosol] + Phosphatidylethanolamine (dioctadec-11-enoyl, n-C18:1) [periplasm]
   Genes: WP_086941484.1

49. Phosphatidylglycerol transport via ABC system (n-C14:0, periplasm)
   ATP [cytosol] + H2O [cytosol] + Phosphatidylglycerol (ditetradecanoyl, n-C14:0) [cytosol] => ADP [cytosol] + H+ [cytosol] + Phosphate [cytosol] + Phosphatidylglycerol (ditetradecanoyl, n-C14:0) [periplasm]
   Genes: WP_086941484.1

50. Phosphatidylglycerol transport via ABC system (n-C16:0, periplasm)
   ATP [cytosol] + H2O [cytosol] + Phosphatidylglycerol (dihexadecanoyl, n-C16:0) [cytosol] => ADP [cytosol] + H+ [cytosol] + Phosphate [cytosol] + Phosphatidylglycerol (dihexadecanoyl, n-C16:0) [periplasm]
   Genes: WP_086941484.1

51. Phosphatidylglycerol transport via ABC system (n-C16:1, periplasm)
   ATP [cytosol] + H2O [cytosol] + Phosphatidylglycerol (dihexadec-9-enoyl, n-C16:1) [cytosol] => ADP [cytosol] + H+ [cytosol] + Phosphate [cytosol] + Phosphatidylglycerol (dihexadec-9-enoyl, n-C16:1) [periplasm]
   Genes: WP_086941484.1

52. Phosphatidylglycerophosphate transport via ABC system (n-C12:0, periplasm)
   ATP [cytosol] + H2O [cytosol] + Phosphatidylglycerophosphate (didodecanoyl, n-C12:0) [cytosol] => ADP [cytosol] + H+ [cytosol] + Phosphate [cytosol] + Phosphatidylglycerophosphate (didodecanoyl, n-C12:0) [periplasm]
   Genes: WP_086941484.1

53. Phosphatidylglycerophosphate transport via ABC system (n-C14:0, periplasm)
   ATP [cytosol] + H2O [cytosol] + Phosphatidylglycerophosphate (ditetradecanoyl, n-C14:0) [cytosol] => ADP [cytosol] + H+ [cytosol] + Phosphate [cytosol] + Phosphatidylglycerophosphate (ditetradecanoyl, n-C14:0) [periplasm]
   Genes: WP_086941484.1

54. Phosphatidylglycerophosphate transport via ABC system (n-C18:0, periplasm)
   ATP [cytosol] + H2O [cytosol] + Phosphatidylglycerophosphate (dioctadecanoyl, n-C18:0) [cytosol] => ADP [cytosol] + H+ [cytosol] + Phosphate [cytosol] + Phosphatidylglycerophosphate (dioctadecanoyl, n-C18:0) [periplasm]
   Genes: WP_086941484.1

55. Phosphatidylglycerophosphate transport via ABC system (n-C18:1, periplasm)
   ATP [cytosol] + H2O [cytosol] + Phosphatidylglycerophosphate (dioctadec-11-enoyl, n-C18:1) [cytosol] => ADP [cytosol] + H+ [cytosol] + Phosphate [cytosol] + Phosphatidylglycerophosphate (dioctadec-11-enoyl, n-C18:1) [periplasm]
   Genes: WP_086941484.1

56. Protoheme transport via ABC system (periplasm), EC 3.6.3.41
   ATP [cytosol] + H2O [cytosol] + Protoheme [cytosol] => ADP [cytosol] + H+ [cytosol] + Phosphate [cytosol] + Protoheme [periplasm]

57. Na+/Propionate symporter (periplasm)
   Sodium [periplasm] + Propionate (n-C3:0) [periplasm] => Sodium [cytosol] + Propionate (n-C3:0) [cytosol]
   Genes: WP_086942474.1

58. Na+/Proline-L symporter (periplasm)
   Sodium [periplasm] + L-Proline [periplasm] => Sodium [cytosol] + L-Proline [cytosol]
   Genes: WP_086942474.1

59. Putrescine transport via ABC system (periplasm), EC 3.6.3.31
   ATP [cytosol] + H2O [cytosol] + Putrescine [periplasm] => ADP [cytosol] + H+ [cytosol] + Phosphate [cytosol] + Putrescine [cytosol]
   Genes: WP_086943990.1

60. D-ribose transport via ABC system (periplasm), EC 3.6.3.17
   ATP [cytosol] + H2O [cytosol] + D-Ribose [periplasm] => ADP [cytosol] + H+ [cytosol] + Phosphate [cytosol] + D-Ribose [cytosol]
   Genes: WP_086941595.1

61. L-serine via sodium symport (periplasm)
   Sodium [periplasm] + L-Serine [periplasm] => Sodium [cytosol] + L-Serine [cytosol]
   Genes: WP_086943560.1

62. Sucrose transport via PEP:Pyr  (periplasm)
   Phosphoenolpyruvate [cytosol] + Sucrose [periplasm] => Pyruvate [cytosol] + Sucrose 6-phosphate [cytosol]
   Genes: WP_086628625.1

63. Taurine transport via ABC system (periplasm), EC 3.6.3.36
   ATP [cytosol] + H2O [cytosol] + Taurine [periplasm] => ADP [cytosol] + H+ [cytosol] + Phosphate [cytosol] + Taurine [cytosol]
   Genes: WP_086628642.1 and WP_086943644.1 and WP_086943645.1

64. L-threonine reversible transport via proton symport (periplasm)
   H+ [periplasm] + L-Threonine [periplasm] <=> H+ [cytosol] + L-Threonine [cytosol]

65. L-threonine  via sodium symport (periplasm)
   Sodium [periplasm] + L-Threonine [periplasm] => Sodium [cytosol] + L-Threonine [cytosol]
   Genes: WP_086943560.1

66. Uracil transport in via proton symport (periplasm)
   H+ [periplasm] + Uracil [periplasm] => H+ [cytosol] + Uracil [cytosol]
   Genes: WP_086942031.1

67. Arsenate reversible transport via symport (periplasm)
   H+ [periplasm] + Arsenate [periplasm] <=> Arsenate [cytosol] + H+ [cytosol]
   Genes: WP_086942546.1

68. Arsenate transporter via sodium antiport (periplasm)
   Arsenate [cytosol] + Sodium [periplasm] => Sodium [cytosol] + Arsenate [periplasm]
   Genes: WP_086942112.1

69. L-cysteine uptake via ABC system (periplasm), EC 3.6.3.21
   ATP [cytosol] + H2O [cytosol] + L-Cysteine [periplasm] => ADP [cytosol] + L-Cysteine [cytosol] + H+ [cytosol] + Phosphate [cytosol]
   Genes: WP_086628605.1 and WP_086941863.1 and WP_086943296.1

70. L-cysteine export via facilitated transport
   L-Cysteine [cytosol] => L-Cysteine [periplasm]
   Genes: WP_086941473.1 or WP_086943559.1

71. Glutathione export via ABC system (cytoplasm to periplasm)
   ATP [cytosol] + Reduced glutathione [cytosol] + H2O [cytosol] => ADP [cytosol] + H+ [cytosol] + Phosphate [cytosol] + Reduced glutathione [periplasm]
   Genes: WP_086941370.1

72. Reduced glutathione via ABC system (periplasm)
   ATP [cytosol] + H2O [cytosol] + Reduced glutathione [periplasm] => ADP [cytosol] + Reduced glutathione [cytosol] + H+ [cytosol] + Phosphate [cytosol]

73. Melibiose transport in via symport (periplasm)
   H+ [periplasm] + Melibiose [periplasm] => H+ [cytosol] + Melibiose [cytosol]
   Genes: WP_086942088.1

74. Melibiose transport in via antiport (periplasm)
   Melibiose [cytosol] + H+ [periplasm] => H+ [cytosol] + Melibiose [periplasm]
   Genes: WP_086941975.1

Subsystem: Transport, Inner Membrane